A KEGG organism pathway
Organism: Candidatus Fluviicola riflensis (Prokaryotes > Bacteria > Bacteroidota > Fluviicola)
Derived from the reference map by orthology, which does not show that the pathway is active here.

## Reactions
  Trinitrotoluene => 4-Hydroxylamino-2,6-dinitrotoluene. Trinitrotoluene + 2 NADPH + 2 H+ <=> 4-Hydroxylamino-2,6-dinitrotoluene + 2 NADP+ + H2O (R08014, EC 1.-.-.-). Catalysed by N-ethylmaleimide reductase: CHH17_00655.
  Trinitrotoluene => 4-Hydroxylamino-2,6-dinitrotoluene. Trinitrotoluene + 2 NADH + 2 H+ <=> 4-Hydroxylamino-2,6-dinitrotoluene + 2 NAD+ + H2O (R08017, EC 1.-.-.-). Catalysed by N-ethylmaleimide reductase: CHH17_00655.
  Trinitrotoluene => 2-Hydroxylamino-4,6-dinitrotoluene. Trinitrotoluene + 2 NADH + 2 H+ <=> 2-Hydroxylamino-4,6-dinitrotoluene + 2 NAD+ + H2O (R08042, EC 1.-.-.-). Catalysed by N-ethylmaleimide reductase: CHH17_00655.

This pathway is Nitrotoluene degradation - Candidatus Fluviicola riflensis.
KEGG pathway flu00633
Class: Metabolism > Xenobiotics biodegradation and metabolism
